A KEGG organism pathway
Organism: Rhodococcoides fascians D188 (Prokaryotes > Bacteria > Actinomycetota > Rhodococcoides)
The steps and any description are KEGG's general ones. This genome's genes are matched to them by orthology.

[Reaction sequence 1]
(1) L-Aspartate => 4-Phospho-L-aspartate. ATP + L-Aspartate <=> ADP + 4-Phospho-L-aspartate (R00480, EC 2.7.2.4). Catalysed by aspartate kinase: ask (A3L23_02362).
(2) 4-Phospho-L-aspartate => L-Aspartate 4-semialdehyde. L-Aspartate 4-semialdehyde + Orthophosphate + NADP+ <=> 4-Phospho-L-aspartate + NADPH + H+ (R02291, EC 1.2.1.11). Catalysed by aspartate-semialdehyde dehydrogenase: asd (A3L23_02363).
(3) L-Aspartate 4-semialdehyde <=> L-Homoserine. L-Homoserine + NAD+ <=> L-Aspartate 4-semialdehyde + NADH + H+ (R01773, EC 1.1.1.3). Catalysed by homoserine dehydrogenase: hom (A3L23_03268). Alternatively: L-Homoserine + NADP+ <=> L-Aspartate 4-semialdehyde + NADPH + H+ (R01775, EC 1.1.1.3). Catalysed by homoserine dehydrogenase: hom.
(4) L-Homoserine => O-Phospho-L-homoserine. ATP + L-Homoserine <=> ADP + O-Phospho-L-homoserine (R01771, EC 2.7.1.39). Catalysed by homoserine kinase: thrB (A3L23_03270).
(5) O-Phospho-L-homoserine => L-Threonine. O-Phospho-L-homoserine + H2O <=> L-Threonine + Orthophosphate (R01466, EC 4.2.3.1). Catalysed by threonine synthase: thrC (A3L23_03269).

[Reaction sequence 2]
(1) Choline => Betaine aldehyde. Choline + Oxygen <=> Betaine aldehyde + Hydrogen peroxide (R01022, EC 1.1.3.17). Catalysed by choline oxidase: codA (A3L23_04564).
(2) Betaine aldehyde => Betaine. Betaine aldehyde + NAD+ + H2O <=> Betaine + NADH + 2 H+ (R02565, EC 1.2.1.8). Catalysed by betaine-aldehyde dehydrogenase: prr_1 (A3L23_00125), gbsA (A3L23_04566). Alternatively: Betaine aldehyde + NADP+ + H2O <=> Betaine + NADPH + 2 H+ (R02566, EC 1.2.1.8). Catalysed by betaine-aldehyde dehydrogenase: prr_1, gbsA. Alternatively: Betaine aldehyde + Oxygen + H2O <=> Betaine + Hydrogen peroxide (R08211, EC 1.1.3.17). Catalysed by choline oxidase: codA.

[Reaction sequence 3]
(1) 3-Phospho-D-glycerate <=> 3-Phosphonooxypyruvate. 3-Phospho-D-glycerate + NAD+ <=> 3-Phosphonooxypyruvate + NADH + H+ (R01513, EC 1.1.1.95). Catalysed by D-3-phosphoglycerate dehydrogenase / 2-oxoglutarate reductase: serA (A3L23_04732).
(2) 3-Phosphonooxypyruvate <=> O-Phospho-L-serine. O-Phospho-L-serine + 2-Oxoglutarate <=> 3-Phosphonooxypyruvate + L-Glutamate (R04173, EC 2.6.1.52). Catalysed by phosphoserine aminotransferase: serC (A3L23_00703).
(3) O-Phospho-L-serine => L-Serine. O-Phospho-L-serine + H2O <=> L-Serine + Orthophosphate (R00582, EC 3.1.3.3). Catalysed by phosphoserine phosphatase: serB_2 (A3L23_04773).

[Reaction sequence 4]
(1) Glycine + Lipoylprotein <=> [Protein]-S8-aminomethyldihydrolipoyllysine + CO2 (R03425, EC 1.4.4.2). Catalysed by glycine cleavage system P protein (glycine dehydrogenase): gcvP (A3L23_04177).
(2) [Protein]-S8-aminomethyldihydrolipoyllysine + Tetrahydrofolate <=> Dihydrolipoylprotein + 5,10-Methylenetetrahydrofolate + Ammonia (R04125, EC 2.1.2.10). Catalysed by glycine cleavage system T protein (aminomethyltransferase): gcvT_2 (A3L23_03891).
(3) Dihydrolipoylprotein => Lipoylprotein. Dihydrolipoylprotein + NAD+ <=> Lipoylprotein + NADH + H+ (R03815, EC 1.8.1.4). Catalysed by dihydrolipoyl dehydrogenase: lpd (A3L23_01025), pdhD (A3L23_02243), lpdC (A3L23_02724).
(4) From the substrate of step 2: Glycine + Tetrahydrofolate => Ammonia + 5,10-Methylenetetrahydrofolate. Glycine + Tetrahydrofolate + NAD+ <=> 5,10-Methylenetetrahydrofolate + Ammonia + CO2 + NADH + H+ (R01221, EC 1.4.1.27). Catalysed by glycine cleavage system P protein (glycine dehydrogenase): gcvP; dihydrolipoyl dehydrogenase: lpd, pdhD, lpdC; glycine cleavage system T protein (aminomethyltransferase): gcvT_2; glycine cleavage system H protein: gcvH_1 (A3L23_02138), gcvH_2 (A3L23_04172).

[Reaction sequence 5 (genes listed for only part of it)]
(1) Betaine => N,N-Dimethylglycine. Reaction R13016. No gene is listed for this step.
(2) N,N-Dimethylglycine => Sarcosine. N,N-Dimethylglycine + Tetrahydrofolate + Oxygen <=> Sarcosine + 5,10-Methylenetetrahydrofolate + Hydrogen peroxide (R01564, EC 1.5.3.10). Catalysed by dimethylglycine oxidase: dmg_1 (A3L23_02135).
(3) Sarcosine => Glycine. Sarcosine + H2O + Oxygen <=> Glycine + Formaldehyde + Hydrogen peroxide (R00610, EC 1.5.3.1). Catalysed by sarcosine oxidase, subunit alpha: soxA (A3L23_02141); sarcosine oxidase, subunit beta: soxB (A3L23_02143); sarcosine oxidase, subunit delta: soxD (A3L23_02142); sarcosine oxidase, subunit gamma: soxG (A3L23_02140). Alternatively: Sarcosine + Tetrahydrofolate + Oxygen <=> Glycine + 5,10-Methylenetetrahydrofolate + Hydrogen peroxide (R12967, EC 1.5.3.24). Catalysed by sarcosine oxidase, subunit alpha: soxA; sarcosine oxidase, subunit beta: soxB; sarcosine oxidase, subunit delta: soxD; sarcosine oxidase, subunit gamma: soxG.
(4) Glycine <=> L-Serine. 5,10-Methylenetetrahydrofolate + Glycine + H2O <=> Tetrahydrofolate + L-Serine (R00945, EC 2.1.2.1). Catalysed by glycine hydroxymethyltransferase: glyA2 (A3L23_02144), glyA1 (A3L23_03011).
(5) L-Serine => Pyruvate. L-Serine <=> Pyruvate + Ammonia (R00220, EC 4.3.1.17, 4.3.1.19). Catalysed by L-serine dehydratase: sdaA (A3L23_02137); threonine dehydratase: tdcB (A3L23_02998), ilvA (A3L23_03973).

[Reaction sequence 6 (genes listed for only part of it)]
(1) L-Aspartate => 4-Phospho-L-aspartate. Reaction R00480 (ask), as in step 1 of reaction sequence 1.
(2) 4-Phospho-L-aspartate => L-Aspartate 4-semialdehyde. Reaction R02291 (asd), as in step 2 of reaction sequence 1.
(3) L-Aspartate 4-semialdehyde => L-2,4-Diaminobutanoate. L-Glutamate + L-Aspartate 4-semialdehyde <=> 2-Oxoglutarate + L-2,4-Diaminobutanoate (R06977, EC 2.6.1.76). Catalysed by diaminobutyrate-2-oxoglutarate transaminase: ectB (A3L23_03740).
(4) L-2,4-Diaminobutanoate => N(gamma)-Acetyldiaminobutyrate. Reaction R06978. No gene is listed for this step.
(5) N(gamma)-Acetyldiaminobutyrate => Ectoine. N(gamma)-Acetyldiaminobutyrate <=> H2O + Ectoine (R06979, EC 4.2.1.108). Catalysed by L-ectoine synthase: ectC (A3L23_03739).

[Further reactions]
  Ectoine => N(alpha)-Acetyl-L-2,4-diaminobutyrate. Ectoine + H2O <=> N(alpha)-Acetyl-L-2,4-diaminobutyrate (R09800, EC 3.5.4.44). Catalysed by ectoine hydrolase: doeA (A3L23_03751).
  L-Serine + L-Homocysteine => L-Cystathionine. L-Serine + L-Homocysteine <=> L-Cystathionine + H2O (R01290, EC 4.2.1.22). Catalysed by cystathionine beta-synthase: cbs (A3L23_00312).
  5-Hydroxyectoine <=> (2S,3S)-2-Acetamido-3-hydroxy-4-aminobutyrate. 5-Hydroxyectoine + H2O <=> (2S,3S)-2-Acetamido-3-hydroxy-4-aminobutyrate (R13638, EC 3.5.4.44). Catalysed by ectoine hydrolase: doeA.
  L-Threonine <=> Glycine. L-Threonine <=> Glycine + Acetaldehyde (R00751, EC 4.1.2.48). Catalysed by threonine aldolase: ltaE (A3L23_00836).
  Aminoacetone => Methylglyoxal. Aminoacetone + H2O + Oxygen <=> Methylglyoxal + Ammonia + Hydrogen peroxide (R02529, EC 1.4.3.21, 1.4.3.4). Catalysed by monoamine oxidase: puo_2 (A3L23_02178); primary-amine oxidase: maoII (A3L23_02739).
  Glycine <=> L-Allothreonine. L-Allothreonine <=> Glycine + Acetaldehyde (R06171, EC 4.1.2.48). Catalysed by threonine aldolase: ltaE.
  L-Threonine => 2-Oxobutanoate. L-Threonine <=> 2-Oxobutanoate + Ammonia (R00996, EC 4.3.1.19). Catalysed by threonine dehydratase: tdcB, ilvA.
  L-Serine => L-Cysteine. L-Serine + Hydrogen sulfide <=> L-Cysteine + H2O (R00891, EC 4.2.1.22). Catalysed by cystathionine beta-synthase: cbs.
  L-Serine => Phosphatidylserine. CDP-diacylglycerol + L-Serine <=> CMP + Phosphatidylserine (R01800, EC 2.7.8.8). Catalysed by CDP-diacylglycerol---serine O-phosphatidyltransferase: A3L23_02680.
  L-Serine => L-Tryptophan. L-Serine + Indoleglycerol phosphate <=> L-Tryptophan + D-Glyceraldehyde 3-phosphate + H2O (R02722, EC 4.2.1.20). Catalysed by tryptophan synthase alpha chain: trpA (A3L23_04023); tryptophan synthase beta chain: trpB (A3L23_04022).
  D-Glycerate => 2-Phospho-D-glycerate. D-Glycerate + ATP <=> 2-Phospho-D-glycerate + ADP (R08572, EC 2.7.1.165). Catalysed by glycerate 2-kinase: garK_1 (A3L23_00272), garK_2 (A3L23_03466), garK_3 (A3L23_03897).
  2-Phospho-D-glycerate <=> 3-Phospho-D-glycerate (R01518, EC 5.4.2.11). Catalysed by 2,3-bisphosphoglycerate-dependent phosphoglycerate mutase: gpmA (A3L23_02793); 2,3-bisphosphoglycerate-dependent phosphoglycerate mutase: pspA_3 (A3L23_01019), pspA_4 (A3L23_01027).

This pathway is Glycine, serine and threonine metabolism - Rhodococcoides fascians D188.
KEGG pathway rfa00260
Class: Metabolism > Amino acid metabolism

[Modules complete in this genome]
  Serine biosynthesis, glycerate-3P => serine (M00020)
  Threonine biosynthesis, aspartate => homoserine => threonine (M00018)
  Betaine biosynthesis, choline => betaine (M00555)
  Glycine cleavage system (M00621)
